# Phenylpropanoid biosynthesis - Solanum verrucosum
KEGG pathway sver00940
Organism: Solanum verrucosum (Eukaryotes > Plants > Eudicots > Nightshade family)
Derived from the reference map by orthology, which does not show that the pathway is active here.
Only part of this genome's gene assignments is listed here.
Class: Metabolism > Biosynthesis of other secondary metabolites

Phenylpropanoids are a group of plant secondary metabolites derived from phenylalanine and having a wide variety of functions both as structural and signaling molecules. Phenylalanine is first converted to cinnamic acid by deamination. It is followed by hydroxylation and frequent methylation to generate coumaric acid and other acids with a phenylpropane (C6-C3) unit. Reduction of the CoA-activated carboxyl groups of these acids results in the corresponding aldehydes and alcohols. The alcohols are called monolignols, the starting compounds for biosynthesis of lignin.

## Reactions
Caffeoyl-CoA => Feruloyl-CoA. S-Adenosyl-L-methionine + Caffeoyl-CoA <=> S-Adenosyl-L-homocysteine + Feruloyl-CoA (R01942, EC 2.1.1.104). Catalysed by caffeoyl-CoA O-methyltransferase: 125830202, 125834134.
Coniferyl aldehyde => 5-Hydroxyconiferaldehyde. Coniferyl aldehyde + NADPH + H+ + Oxygen <=> 5-Hydroxyconiferaldehyde + NADP+ + H2O (R06572, EC 1.14.13.-). Catalysed by ferulate-5-hydroxylase: 125822133.
Coniferyl alcohol => Coniferin. UDP-glucose + Coniferyl alcohol <=> UDP + Coniferin (R02594, EC 2.4.1.111). Catalysed by coniferyl-alcohol glucosyltransferase: 125840071.
Coniferyl alcohol <=> Guaiacyl lignin (R02596, EC 1.11.1.7). Catalysed by peroxidase: 125815521, 125817778, 125817794, 125831471, 125835368, 125836625, 125838227, 125839957; peroxiredoxin 6: 125808378.
Coniferyl alcohol => 5-Hydroxyconiferyl alcohol. Coniferyl alcohol + NADPH + H+ + Oxygen <=> 5-Hydroxyconiferyl alcohol + NADP+ + H2O (R06573, EC 1.14.13.-). Catalysed by ferulate-5-hydroxylase: 125822133.
Sinapyl alcohol => Syringin. UDP-glucose + Sinapyl alcohol <=> UDP + Syringin (R03605, EC 2.4.1.111). Catalysed by coniferyl-alcohol glucosyltransferase: 125840071.
Sinapyl alcohol <=> Syringyl lignin (R03919, EC 1.11.1.7). Catalysed by peroxidase: 125815521, 125817778, 125817794, 125831471, 125835368, 125836625, 125838227, 125839957; peroxiredoxin 6: 125808378.
5-Hydroxyconiferyl alcohol <=> 5-Hydroxy-guaiacyl lignin (R07443, EC 1.11.1.7). Catalysed by peroxidase: 125815521, 125817778, 125817794, 125831471, 125835368, 125836625, 125838227, 125839957; peroxiredoxin 6: 125808378.
5-Hydroxyferuloyl-CoA => Sinapoyl-CoA. 5-Hydroxyferuloyl-CoA + S-Adenosyl-L-methionine <=> Sinapoyl-CoA + S-Adenosyl-L-homocysteine (R06578, EC 2.1.1.104). Catalysed by caffeoyl-CoA O-methyltransferase: 125830202, 125834134.
Ferulate => 5-Hydroxyferulic acid. Ferulate + NADPH + H+ + Oxygen <=> 5-Hydroxyferulic acid + NADP+ + H2O (R07440, EC 1.14.13.-). Catalysed by ferulate-5-hydroxylase: 125822133.
4-Coumaryl alcohol => 4-Hydroxycinnamyl alcohol 4-D-glucoside. UDP-glucose + 4-Coumaryl alcohol <=> UDP + 4-Hydroxycinnamyl alcohol 4-D-glucoside (R04005, EC 2.4.1.111). Catalysed by coniferyl-alcohol glucosyltransferase: 125840071.
4-Coumaryl alcohol <=> p-Hydroxyphenyl lignin (R04007, EC 1.11.1.7). Catalysed by peroxidase: 125815521, 125817778, 125817794, 125831471, 125835368, 125836625, 125838227, 125839957; peroxiredoxin 6: 125808378.
5-O-Caffeoylshikimic acid => Caffeate. 5-O-Caffeoylshikimic acid + H2O <=> Caffeate + Shikimate (R10701, EC 3.1.1.-). Catalysed by caffeoylshikimate esterase: 125806867.

## Modules complete in this genome
Flavanone biosynthesis, phenylalanine => naringenin (M00137)
Monolignol biosynthesis, phenylalanine/tyrosine => monolignol (M00039)
